One subsystem of AGORA2 Bifidobacterium angulatum GT102, a genome-scale metabolic model of Bifidobacterium angulatum GT102, version 2.01: 7 reactions and 8 genes.

1. 4-amino-5-hydroxymethyl-2-methylpyrimidine synthetase
   5-amino-1-(5-phospho-D-ribosyl)imidazole + H2O → 4-Amino-5-hydroxymethyl-2-methylpyrimidine + glycolaldehyde + 0.5 O2 + phosphate  (cytosol)
   Genes: Bifidobacterium_angulatum_GT102__.RAST.CDS.998

2. hydroxymethylpyrimidine kinase (ATP), EC 2.7.1.49
   4-Amino-5-hydroxymethyl-2-methylpyrimidine + ATP → 4-Amino-2-methyl-5-phosphomethylpyrimidine + ADP + H+  (cytosol)
   Genes: Bifidobacterium_angulatum_GT102__.RAST.CDS.997

3. phosphomethylpyrimidine kinase, EC 2.7.4.7
   4-Amino-2-methyl-5-phosphomethylpyrimidine + ATP → 2-Methyl-4-amino-5-hydroxymethylpyrimidine diphosphate + ADP  (cytosol)
   Genes: Bifidobacterium_angulatum_GT102__.RAST.CDS.997

4. 4-amino-2-methyl-5-phosphomethylpyrimidine synthetase
   5-amino-1-(5-phospho-D-ribosyl)imidazole + H2O + NAD+ → 4-Amino-2-methyl-5-phosphomethylpyrimidine + 2 Formate + 3 H+ + NADH  (cytosol)

5. hydroxyethylthiazole kinase, EC 2.7.1.50
   4-Methyl-5-(2-hydroxyethyl)-thiazole + ATP → 4-Methyl-5-(2-phosphoethyl)-thiazole + ADP + H+  (cytosol)
   Genes: Bifidobacterium_angulatum_GT102__.RAST.CDS.999

6. thiazole phosphate synthesis
   ATP + L-cysteine + 1-deoxy-D-xylulose 5-phosphate + L-tyrosine → 4-Hydroxy-benzyl alcohol + 4-Methyl-5-(2-phosphoethyl)-thiazole + L-alanine + AMP + CO2 + H2O + H+ + Diphosphate  (cytosol)
   Genes: unknown gene and Bifidobacterium_angulatum_GT102__.RAST.CDS.260 and Bifidobacterium_angulatum_GT102__.RAST.CDS.261 and Bifidobacterium_angulatum_GT102__.RAST.CDS.259 and unknown gene and Bifidobacterium_angulatum_GT102__.RAST.CDS.1057

7. Thiamin Pyrophosphokinase (Ec 2.7.6.2)
   ATP + Thiamin → AMP + H+ + Thiamine diphosphate  (cytosol)
   Genes: Bifidobacterium_angulatum_GT102__.RAST.CDS.1043

Subsystem: Thiamine metabolism